# Non-homologous end-joining - Microvirga terrae
KEGG pathway mtez03450
Organism: Microvirga terrae (Prokaryotes > Bacteria > Alphaproteobacteria > Microvirga)
Genes are placed on KEGG's reference pathway by orthology. The organism may not use every step.
Only part of this genome's gene assignments is listed here.
Class: Genetic Information Processing > Replication and repair

[Genes]
ligD (HPT29_008400): non-homologous end-joining DNA ligase [K01971; EC 6.5.1.1]
